A KEGG organism pathway
Organism: Malania oleifera (Eukaryotes > Plants > Eudicots > Ximeniaceae)
Projected from a reference pathway through KEGG orthologs, so not all of it need apply to this organism.

## Reaction sequence 1 (genes listed for only part of it)
1. UDP-N-acetyl-alpha-D-glucosamine => UDP-3-O-(3-hydroxytetradecanoyl)-N-acetylglucosamine. (3R)-3-Hydroxytetradecanoyl-[acyl-carrier protein] + UDP-N-acetyl-alpha-D-glucosamine <=> Acyl-carrier protein + UDP-3-O-(3-hydroxytetradecanoyl)-N-acetylglucosamine (R04567, EC 2.3.1.129). Catalysed by UDP-N-acetylglucosamine acyltransferase: 131158336.
2. UDP-3-O-(3-hydroxytetradecanoyl)-N-acetylglucosamine => UDP-3-O-(3-hydroxytetradecanoyl)-D-glucosamine. UDP-3-O-(3-hydroxytetradecanoyl)-N-acetylglucosamine + H2O <=> UDP-3-O-(3-hydroxytetradecanoyl)-D-glucosamine + Acetate (R04587, EC 3.5.1.108). Catalysed by UDP-3-O-[3-hydroxymyristoyl] N-acetylglucosamine deacetylase: 131154527.
3. UDP-3-O-(3-hydroxytetradecanoyl)-D-glucosamine => UDP-2,3-bis(3-hydroxytetradecanoyl)glucosamine. UDP-3-O-(3-hydroxytetradecanoyl)-D-glucosamine + (3R)-3-Hydroxytetradecanoyl-[acyl-carrier protein] <=> UDP-2,3-bis(3-hydroxytetradecanoyl)glucosamine + Acyl-carrier protein (R04550, EC 2.3.1.191). Catalysed by UDP-3-O-[3-hydroxymyristoyl] glucosamine N-acyltransferase: 131153206.
4. UDP-2,3-bis(3-hydroxytetradecanoyl)glucosamine => Lipid X. Reaction R04549. No gene is listed for this step.
5. UDP-2,3-bis(3-hydroxytetradecanoyl)glucosamine + Lipid X => Lipid A disaccharide. UDP-2,3-bis(3-hydroxytetradecanoyl)glucosamine + Lipid X <=> UDP + Lipid A disaccharide (R04606, EC 2.4.1.182). Catalysed by lipid-A-disaccharide synthase: 131148682.
6. Lipid A disaccharide => 2,3,2'3'-Tetrakis(3-hydroxytetradecanoyl)-D-glucosaminyl-1,6-beta-D-glucosamine 1,4'-bisphosphate. ATP + Lipid A disaccharide <=> ADP + 2,3,2'3'-Tetrakis(3-hydroxytetradecanoyl)-D-glucosaminyl-1,6-beta-D-glucosamine 1,4'-bisphosphate (R04657, EC 2.7.1.130). Catalysed by tetraacyldisaccharide 4'-kinase: 131154495.
7. 2,3,2'3'-Tetrakis(3-hydroxytetradecanoyl)-D-glucosaminyl-1,6-beta-D-glucosamine 1,4'-bisphosphate => 3-Deoxy-D-manno-octulosonyl-lipid IV(A). 2,3,2'3'-Tetrakis(3-hydroxytetradecanoyl)-D-glucosaminyl-1,6-beta-D-glucosamine 1,4'-bisphosphate + CMP-3-deoxy-D-manno-octulosonate <=> 3-Deoxy-D-manno-octulosonyl-lipid IV(A) + CMP (R04658, EC 2.4.99.12). Catalysed by 3-deoxy-D-manno-octulosonic-acid transferase: 131168131.
8. 3-Deoxy-D-manno-octulosonyl-lipid IV(A) => KDO2-lipid IVA. 3-Deoxy-D-manno-octulosonyl-lipid IV(A) + CMP-3-deoxy-D-manno-octulosonate <=> KDO2-lipid IVA + CMP (R05074, EC 2.4.99.13). Catalysed by 3-deoxy-D-manno-octulosonic-acid transferase: 131168131.
9. KDO2-lipid IVA => Lauroyl-KDO2-lipid IV(A). Reaction R05146. No gene is listed for this step.
10. Lauroyl-KDO2-lipid IV(A) => KDO2-lipid A. Reaction R05075. No gene is listed for this step.

## Further reactions
* 3-Deoxy-D-manno-octulosonyl-lipid IV(A) + CMP-3-deoxy-D-manno-octulosonate <=> Di[3-deoxy-D-manno-octulosonyl]-lipid IV(A) + CMP (R06285, EC 2.4.99.13). Catalysed by 3-deoxy-D-manno-octulosonic-acid transferase: 131168131.

Name of this pathway: Lipopolysaccharide biosynthesis - Malania oleifera
KEGG pathway mof00540
Class: Metabolism > Glycan biosynthesis and metabolism
